pyridoxal 5'-phosphate salvage I

Organism: Humulus lupulus
Source: HopCyc enzyme list, placed on PMN pathways by enzyme name (computationally predicted pathway/genome database)

Identifier: PLPSAL-PWY
Synonyms: vitamin B6 salvage I
Pathway class: Vitamin B6 Biosynthesis
Evidence in the reference record: experimental

Summary (from the reference record of this pathway):
General background: Vitamin B6 (VB6) exists in various forms such as the vitamers pyridoxal, pyridoxine and pyridoxamine from which the corresponding phosphorylated derivatives are formed. The active form of vitamin B6, i.e. pyridoxal 5'-phosphate (PLP) is metabolized via two pathways, the de novo biosynthetic pathway and the salvage pathway (this pathway) [PMID 16157873] [PMID 17512961]. VB6 is of essential importance for the survival of any organism as it acts as coenzyme for many enzymes (e.g. transaminases, decarboxylases, dehydratases, racemases) involved in the metabolism of amino acids [PMID 2192609]. In addition, VB6 has been shown to possess a perceived anti-oxidative property which biological significance however remains to be determined [PMID 10687384]. Animals do not have the metabolic ability to biosynthesize VB6 and have to intake the vitamin in their diet. It has been a subject of research to evaluate the evolution of the biosynthesis of vitamin B6 and derivatives in eubacteria, archaebacteria, and eukaryotes indicating the dynamic nature of this pathway, retention of enzymes/reactions involved in the interconversion of a range of vitamers [PMID 10024608] and the resulting differentiation of heterotrophy among the various species [PMID 15483325]. About the pathway: The pyridoxal 5'-phosphate salvage pathway comprises two main reactions catalyzed by pyridoxal kinase (PK) and pyridoxine 5'-phosphate oxidase (PPOX). The former enzyme catalyzes the transfer of a phosphate group from ATP to the 5-hydroxyl group of the B6 vitamers pyridoxal, pyridoxine and pyridoxamine, hence creating either the final pyridoxal 5'-phosphate (PLP) or the phosphorylated intermediates of pyridoxine and pyridoxamine. The enzyme has been isolated from and partially characterized in Arabidopsis thaliana being shown a close similarity to the structure of the mammalian counterpart enzyme [PMID 12244454]. In addition, pyridoxal kinase from Arabidopsis also was shown to contribute to the regulation of Na(+) and K(+) homeostasis [PMID 11910005] and root hair development in Arabidopsis [PMID 12068103]. The 5'-phosphorylated intermediates of pyridoxine and pyridoxamine are substrates for the bifunctional pyridoxine (pyridoxamine) 5'-phosphate oxidase (PPOX) catalyzing their oxidative conversion to pyridoxal 5'-phosphate (PLP). Two isoforms of this enzyme had been partially purified and characterized from wheat expressing different preferences for either pyridoxine 5'- phosphate alone or for both pyridoxine and pyridoxamine 5'-phosphate [PMID 7138019]. The gene encoding PPOX has also been cloned from Arabidopsis, recombinant expressed and partially characterized. In contrary to pyridoxal kinase (PK) predicted to be a cytosolic protein [PMID 12068103] the gene encoding pyridoxine (pyridoxamine) 5'-phosphate oxidase carries a N-terminal plastidial targeting signal [PMID 17224143].

Reactions in order:
1. H+ + NADPH + pyridoxal <=> NADP+ + pyridoxine (EC 1.1.1.65; PYRIDOXINE-4-DEHYDROGENASE-RXN)
   enzyme: pyridoxine 4-dehydrogenase, encoded by 002949F.G31, 000802F.G3, 000924F.G19, 001492F.G3
2. ATP + pyridoxine => H+ + ADP + pyridoxine 5'-phosphate (EC 2.7.1.35; PNKIN-RXN)
   no enzyme is linked to this step in the database
3. dioxygen + pyridoxine 5'-phosphate => hydrogen peroxide + pyridoxal 5'-phosphate (EC 1.4.3.5; PNPOXI-RXN)
   enzyme: pyridoxine 5'-phosphate oxidase, encoded by 001038F.G8, 005226F.G2, 001020F.G26
4. ATP + pyridoxamine => H+ + ADP + pyridoxamine 5'-phosphate (EC 2.7.1.35; PYRAMKIN-RXN)
   no enzyme is linked to this step in the database
5. dioxygen + H2O + pyridoxamine 5'-phosphate => ammonium + hydrogen peroxide + pyridoxal 5'-phosphate (EC 1.4.3.5; PMPOXI-RXN)
   enzyme: pyridoxamine 5'-phosphate oxidase, encoded by 001038F.G8, 005226F.G2, 001020F.G26
6. pyridoxal + ATP => pyridoxal 5'-phosphate + H+ + ADP (EC 2.7.1.35; PYRIDOXKIN-RXN)
   no enzyme is linked to this step in the database

Genes (7): 002949F.G31, 000802F.G3, 000924F.G19, 001492F.G3, 001038F.G8, 005226F.G2, 001020F.G26
